One subsystem of EMBL GEMs Sphingobium cloacae NBRC 102517, a genome-scale metabolic model of Sphingobium cloacae NBRC 102517: 24 reactions and 10 genes.
The model file names no subsystems; reactions are grouped by the subsystem or pathway that their identifiers have in BiGG, VMH, KEGG or MetaCyc, so a group may be only a fragment of its pathway.

1. 3,4DHBZt2
   3,4-Dihydroxybenzoate [extracellular space] ⇌ 3,4-Dihydroxybenzoate [periplasm]
   Genes: WP_066517936.1

2. 3-methylbutanoic acid transport via diffusion (extracellular to periplasm)
   3-Methylbutanoic acid [extracellular space] ⇌ 3-Methylbutanoic acid [periplasm]
   Genes: WP_066522357.1

3. 3OXOADPt LPAREN ex RPAREN
   3-Oxoadipate [extracellular space] ⇌ 3-Oxoadipate [periplasm]

4. 4-Hydroxybenzoate transport (extracellular)
   4-Hydroxybenzoate [extracellular space] ⇌ 4-Hydroxybenzoate [periplasm]
   Genes: WP_066522357.1

5. Arsenate transporter (extracellular to periplasm)
   Arsenate [extracellular space] ⇌ Arsenate [periplasm]
   Genes: WP_066522357.1

6. Benzoate transport via diffusion (extracellular to periplasm)
   Benzoate [extracellular space] ⇌ Benzoate [periplasm]
   Genes: WP_066522357.1

7. Catechol transport via diffusion  extracellular to periplasm
   Catechol [extracellular space] ⇌ Catechol [periplasm]

8. Fatty acid (dodecanoate) transport via facilitated irreversible diffusion (extracellular to periplasm)
   Dodecanoate (n-C12:0) [extracellular space] → Dodecanoate (n-C12:0) [periplasm]
   Genes: WP_066517120.1

9. Fe-enterobactin transport via ton system (extracellular)
   Fe-enterobactin [extracellular space] + H+ [periplasm] → H+ [cytosol] + Fe-enterobactin [periplasm]
   Genes: WP_066516804.1 and WP_066516805.1 and WP_083949166.1

10. Guanine transport via diffusion (extracellular to periplasm)
   Guanine [extracellular space] ⇌ Guanine [periplasm]
   Genes: WP_066522357.1

11. Hexadecanoate transport via facilitated irreversible diffusion (extracellular to periplasm)
   Hexadecanoate (n-C16:0) [extracellular space] → Hexadecanoate (n-C16:0) [periplasm]
   Genes: WP_066517120.1

12. Hexadecenoate transport via facilitated irreversible diffusion (extracellular to periplasm)
   Hexadecenoate (n-C16:1) [extracellular space] → Hexadecenoate (n-C16:1) [periplasm]
   Genes: WP_066517120.1

13. 4-hydroxyphenylacetate transport via diffusion (extracellular to periplasm)
   4-Hydroxyphenylacetate [extracellular space] ⇌ 4-Hydroxyphenylacetate [periplasm]

14. Isobutyrate transport via diffusion (extracellular to periplasm)
   Isobutyrate [extracellular space] ⇌ Isobutyrate [periplasm]
   Genes: WP_066522357.1

15. Octadecanoate transport via facilitated irreversible diffusion (extracellular to periplasm)
   Octadecanoate (n-C18:0) [extracellular space] → Octadecanoate (n-C18:0) [periplasm]
   Genes: WP_066517120.1

16. Octadecenoate (n-C18:1) transport via facilitated irreversible diffusion (extracellular to periplasm)
   Octadecenoate (n-C18:1) [extracellular space] → Octadecenoate (n-C18:1) [periplasm]
   Genes: WP_066517120.1

17. Oxalate:Formate antiporter (extracellular to periplasm)
   Oxalate [extracellular space] ⇌ Oxalate [periplasm]
   Genes: WP_066522357.1

18. Toluene  outer membrane porin transport
   Toluene [extracellular space] ⇌ Toluene [periplasm]
   Genes: WP_066522357.1

19. Tetradecanoate transport via facilitated irreversible diffusion (extracellular to periplasm)
   Tetradecanoate (n-C14:0) [extracellular space] → Tetradecanoate (n-C14:0) [periplasm]
   Genes: WP_066517120.1

20. Tetradecenoate transport via facilitated irreversible diffusion (extracellular to periplasm)
   Tetradecenoate (n-C14:1) [extracellular space] → Tetradecenoate (n-C14:1) [periplasm]
   Genes: WP_066517120.1

21. Novobiocin transport via diffusion (extracellular to periplasm)
   Novobiocin [extracellular space] ⇌ Novobiocin [periplasm]
   Genes: none (spontaneous)

22. Novobiocin transport via TolC system
   H+ [periplasm] + Novobiocin [periplasm] → H+ [cytosol] + Novobiocin [extracellular space]
   Genes: (WP_066514038.1 and WP_066514040.1 and WP_066517237.1) or (WP_066514040.1 and WP_066516161.1 and WP_066517237.1)

23. Rifampin transport via diffusion (extracellular to periplasm)
   Rifampin [extracellular space] ⇌ Rifampin [periplasm]
   Genes: none (spontaneous)

24. Rifampin transport via TolC system
   H+ [periplasm] + Rifampin [periplasm] → H+ [cytosol] + Rifampin [extracellular space]
   Genes: (WP_066514038.1 and WP_066514040.1 and WP_066517237.1) or (WP_066514040.1 and WP_066516161.1 and WP_066517237.1)

Subsystem: Transport, Outer Membrane